Organism: Planktothrix agardhii NIVA-CYA 126/8. Proteins placed by automatic annotation (unreviewed entries).

Sub-pathway: biotin from 7,8-diaminononanoate
Step 1 of 2: dethiobiotin synthase (EC 6.3.3.3). Genes: bioD (A19Y_1600, A0A073CRE2)
  (7R,8S)-7,8-diammoniononanoate + CO2 + ATP = (4R,5S)-dethiobiotin + ADP + phosphate + 3 H(+) [RHEA:15805]
  (7R,8S)-8-amino-7-(carboxyamino)nonanoate + ATP = (4R,5S)-dethiobiotin + ADP + phosphate + H(+) [RHEA:63684]
Step 2 of 2: biotin synthase (EC 2.8.1.6). Genes: bioB (A19Y_0297, A0A073CBN5)
  (4R,5S)-dethiobiotin + (sulfur carrier)-SH + 2 reduced [2Fe-2S]-[ferredoxin] + 2 S-adenosyl-L-methionine = (sulfur carrier)-H + biotin + 2 5'-deoxyadenosine + 2 L-methionine + 2 oxidized [2Fe-2S]-[ferredoxin] [RHEA:22060]

Not placed at a step:
Member: 8-amino-7-oxononanoate synthase (EC 2.3.1.47). Genes: bioF (A19Y_0707, A0A073CDA7)
  6-carboxyhexanoyl-[ACP] + L-alanine + H(+) = (8S)-8-amino-7-oxononanoate + holo-[ACP] + CO2 [RHEA:42288]
Member: 8-amino-7-oxononanoate carboxylating dehydrogenase (EC 2.6.1.121). Genes: bioU (A19Y_4281, A0A073CY48)
  N(6)-[(2S,3R)-2-amino-8-carboxyoctan-3-yl]-L-lysyl-[protein] + CO2 + NADP(+) + H2O = (7R,8S)-8-amino-7-(carboxyamino)nonanoate + (S)-2-amino-6-oxohexanoyl-[protein] + NADPH + 3 H(+) [RHEA:63668]
  (8S)-8-amino-7-oxononanoate + L-lysyl-[protein] + CO2 = (7R,8S)-8-amino-7-(carboxyamino)nonanoate + (S)-2-amino-6-oxohexanoyl-[protein] + 2 H(+) [RHEA:63660]
  N(6)-[(2S,3R)-2-amino-8-carboxyoctan-3-yl]-L-lysyl-[protein] + CO2 + NAD(+) + H2O = (7R,8S)-8-amino-7-(carboxyamino)nonanoate + (S)-2-amino-6-oxohexanoyl-[protein] + NADH + 3 H(+) [RHEA:63676]
  (8S)-8-amino-7-oxononanoate + L-lysyl-[protein] + NADPH + H(+) = N(6)-[(2S,3R)-2-amino-8-carboxyoctan-3-yl]-L-lysyl-[protein] + NADP(+) + H2O [RHEA:63664]
  (8S)-8-amino-7-oxononanoate + L-lysyl-[protein] + NADH + H(+) = N(6)-[(2S,3R)-2-amino-8-carboxyoctan-3-yl]-L-lysyl-[protein] + NAD(+) + H2O [RHEA:63672]

Pathway: biotin biosynthesis (cofactor biosynthesis) in Planktothrix agardhii NIVA-CYA 126/8.
